One subsystem of AGORA2 Alcaligenes faecalis ZD02, a genome-scale metabolic model of Alcaligenes faecalis ZD02, version 2.01: 143 reactions and 105 genes.

1. Demand for ATP, Cytosolic
   ATP + H2O -> ADP + H+ + phosphate  (cytosol)
   MetaNetX MNXR892

2. DNA replication
   -> DNA replication  (cytosol)
   Genes: Alcaligenes_faecalis_ZD02__.RAST.CDS.712 and Alcaligenes_faecalis_ZD02__.RAST.CDS.380 and Alcaligenes_faecalis_ZD02__.RAST.CDS.2713 and Alcaligenes_faecalis_ZD02__.RAST.CDS.3406 and Alcaligenes_faecalis_ZD02__.RAST.CDS.1266 and Alcaligenes_faecalis_ZD02__.RAST.CDS.2290 and Alcaligenes_faecalis_ZD02__.RAST.CDS.1061 and Alcaligenes_faecalis_ZD02__.RAST.CDS.714 and Alcaligenes_faecalis_ZD02__.RAST.CDS.1786 and Alcaligenes_faecalis_ZD02__.RAST.CDS.418 and unknown gene and Alcaligenes_faecalis_ZD02__.RAST.CDS.417 and unknown gene and Alcaligenes_faecalis_ZD02__.RAST.CDS.2162 and unknown gene and Alcaligenes_faecalis_ZD02__.RAST.CDS.2163 and unknown gene and Alcaligenes_faecalis_ZD02__.RAST.CDS.999 and Alcaligenes_faecalis_ZD02__.RAST.CDS.490 and Alcaligenes_faecalis_ZD02__.RAST.CDS.64 and unknown gene and Alcaligenes_faecalis_ZD02__.RAST.CDS.2164 and Alcaligenes_faecalis_ZD02__.RAST.CDS.629

3. Protein biosynthesis
   -> Protein biosynthesis  (cytosol)
   Genes: Alcaligenes_faecalis_ZD02__.RAST.CDS.403 and Alcaligenes_faecalis_ZD02__.RAST.CDS.398 and Alcaligenes_faecalis_ZD02__.RAST.CDS.2224 and Alcaligenes_faecalis_ZD02__.RAST.CDS.2220 and Alcaligenes_faecalis_ZD02__.RAST.CDS.2819 and Alcaligenes_faecalis_ZD02__.RAST.CDS.1033 and Alcaligenes_faecalis_ZD02__.RAST.CDS.3889 and Alcaligenes_faecalis_ZD02__.RAST.CDS.1031 and Alcaligenes_faecalis_ZD02__.RAST.CDS.1165 and Alcaligenes_faecalis_ZD02__.RAST.CDS.2221 and Alcaligenes_faecalis_ZD02__.RAST.CDS.1168 and Alcaligenes_faecalis_ZD02__.RAST.CDS.2820 and Alcaligenes_faecalis_ZD02__.RAST.CDS.2256 and Alcaligenes_faecalis_ZD02__.RAST.CDS.2261 and Alcaligenes_faecalis_ZD02__.RAST.CDS.2216 and Alcaligenes_faecalis_ZD02__.RAST.CDS.1596 and Alcaligenes_faecalis_ZD02__.RAST.CDS.1083 and Alcaligenes_faecalis_ZD02__.RAST.CDS.381 and Alcaligenes_faecalis_ZD02__.RAST.CDS.3454 and Alcaligenes_faecalis_ZD02__.RAST.CDS.2254 and unknown gene and Alcaligenes_faecalis_ZD02__.RAST.CDS.2266 and Alcaligenes_faecalis_ZD02__.RAST.CDS.3900 and Alcaligenes_faecalis_ZD02__.RAST.CDS.1030 and Alcaligenes_faecalis_ZD02__.RAST.CDS.3681 and Alcaligenes_faecalis_ZD02__.RAST.CDS.2764 and Alcaligenes_faecalis_ZD02__.RAST.CDS.1314 and Alcaligenes_faecalis_ZD02__.RAST.CDS.617 and Alcaligenes_faecalis_ZD02__.RAST.CDS.3680 and Alcaligenes_faecalis_ZD02__.RAST.CDS.2809 and Alcaligenes_faecalis_ZD02__.RAST.CDS.2219 and Alcaligenes_faecalis_ZD02__.RAST.CDS.2267 and (Alcaligenes_faecalis_ZD02__.RAST.CDS.2741 or Alcaligenes_faecalis_ZD02__.RAST.CDS.78 or Alcaligenes_faecalis_ZD02__.RAST.CDS.3203 or Alcaligenes_faecalis_ZD02__.RAST.CDS.1178) and Alcaligenes_faecalis_ZD02__.RAST.CDS.627 and Alcaligenes_faecalis_ZD02__.RAST.CDS.405 and Alcaligenes_faecalis_ZD02__.RAST.CDS.760 and Alcaligenes_faecalis_ZD02__.RAST.CDS.1912 and Alcaligenes_faecalis_ZD02__.RAST.CDS.3901 and Alcaligenes_faecalis_ZD02__.RAST.CDS.2223 and Alcaligenes_faecalis_ZD02__.RAST.CDS.1315 and Alcaligenes_faecalis_ZD02__.RAST.CDS.2826 and Alcaligenes_faecalis_ZD02__.RAST.CDS.749 and Alcaligenes_faecalis_ZD02__.RAST.CDS.2257 and unknown gene and Alcaligenes_faecalis_ZD02__.RAST.CDS.2252 and Alcaligenes_faecalis_ZD02__.RAST.CDS.625 and Alcaligenes_faecalis_ZD02__.RAST.CDS.2253 and Alcaligenes_faecalis_ZD02__.RAST.CDS.2269 and Alcaligenes_faecalis_ZD02__.RAST.CDS.467 and Alcaligenes_faecalis_ZD02__.RAST.CDS.94 and Alcaligenes_faecalis_ZD02__.RAST.CDS.2212 and Alcaligenes_faecalis_ZD02__.RAST.CDS.3682 and Alcaligenes_faecalis_ZD02__.RAST.CDS.2742 and Alcaligenes_faecalis_ZD02__.RAST.CDS.2255 and Alcaligenes_faecalis_ZD02__.RAST.CDS.626 and Alcaligenes_faecalis_ZD02__.RAST.CDS.2218 and Alcaligenes_faecalis_ZD02__.RAST.CDS.2356 and Alcaligenes_faecalis_ZD02__.RAST.CDS.681 and Alcaligenes_faecalis_ZD02__.RAST.CDS.3366 and Alcaligenes_faecalis_ZD02__.RAST.CDS.2264 and Alcaligenes_faecalis_ZD02__.RAST.CDS.3666 and Alcaligenes_faecalis_ZD02__.RAST.CDS.3899 and Alcaligenes_faecalis_ZD02__.RAST.CDS.2003 and Alcaligenes_faecalis_ZD02__.RAST.CDS.2265 and Alcaligenes_faecalis_ZD02__.RAST.CDS.2259 and Alcaligenes_faecalis_ZD02__.RAST.CDS.3401 and Alcaligenes_faecalis_ZD02__.RAST.CDS.2215 and Alcaligenes_faecalis_ZD02__.RAST.CDS.2258 and Alcaligenes_faecalis_ZD02__.RAST.CDS.2222 and Alcaligenes_faecalis_ZD02__.RAST.CDS.2217 and Alcaligenes_faecalis_ZD02__.RAST.CDS.3683 and Alcaligenes_faecalis_ZD02__.RAST.CDS.2765 and Alcaligenes_faecalis_ZD02__.RAST.CDS.2165 and Alcaligenes_faecalis_ZD02__.RAST.CDS.393 and Alcaligenes_faecalis_ZD02__.RAST.CDS.2740 and Alcaligenes_faecalis_ZD02__.RAST.CDS.3890 and Alcaligenes_faecalis_ZD02__.RAST.CDS.2260

4. RNA transcription
   -> RNA transcription  (cytosol)
   Genes: Alcaligenes_faecalis_ZD02__.RAST.CDS.401 and Alcaligenes_faecalis_ZD02__.RAST.CDS.1335 and Alcaligenes_faecalis_ZD02__.RAST.CDS.3897 and unknown genes and Alcaligenes_faecalis_ZD02__.RAST.CDS.667 and unknown gene and Alcaligenes_faecalis_ZD02__.RAST.CDS.2268 and Alcaligenes_faecalis_ZD02__.RAST.CDS.1722 and Alcaligenes_faecalis_ZD02__.RAST.CDS.3898 and unknown gene and Alcaligenes_faecalis_ZD02__.RAST.CDS.1058 and Alcaligenes_faecalis_ZD02__.RAST.CDS.379

Boundary reactions, cytosol, leaves the system: 4-Hydroxy-benzyl alcohol; 5-deoxyribose; 5-Methylthio-D-ribose; glycolaldehyde.

Boundary reactions, extracellular space, both ways: meso-2,6-Diaminoheptanedioate; 2-Hydroxyphenylacetate; 4-Aminobenzoate; L-cysteate(1-); Acetate; Acetoacetate; N-acetyl-D-glucosamine; Adenine; Adenosine; Adenosylcobalamin; D-alanine; L-alanine; L-alanyl-L-aspartate; L-alanyl-L-glutamine; L-alanyl-L-glutamate; L-alanylglycine; L-alanyl-L-histidine; L-alanyl-L-leucine; L-alanyl-L-threonine; Arbutin; arsenite; arsenate; L-aspartate; (R)-3-hydroxybutyrate; Butyrate; butanesulfonate; benzoate; Benzamide; calcium(2+); Cob(I)alamin; Cob(II)alamin; Cadmium; L-cysteinylglycine; Choline; Citrate; Chloride; Carbon dioxide; Co2+; Cu2+; Cyanate; L-cysteine; ethanesulfonate; Fe2+; Fe3+; Ferrichrome; Folate; Formate; D-Fructose; Fumarate; galactitol; D-Glucosamine; glycolaldehyde; D-glucose; L-glutamine; L-glutamate; Glycine; Glycyl-L-asparagine; Glycyl-L-aspartate; glycine betaine; Glycerol 3-phosphate; Gly-Cys; Glycyl-L-glutamine; Glycyl-L-glutamate; Glycylleucine; Glycyl-L-methionine; Glycylphenylalanine; Glycylproline; Glycyl-L-tyrosine; proton; Water; Hydrogen sulfide; Hexadecanoate (n-C16:0); hexanesulfonate; Hg2+; L-histidine; Hypoxanthine; L-isoleucine; Indole; Isethionic acid; potassium; D-lactate; L-lactate; L-leucine; L-lysine; L-malate; Maltose; D-Mannose; D-Methionine; L-methionine; L-methionyl-L-alanine; L-methionine-R-sulfoxide; L-Methionine Sulfoxide; magnesium; Mn2+; D-Mannitol; 3-(n-Morpholino)Propanesulfonic Acid; Menaquinone 7; methanesulfonate; Nitrous oxide; Sodium; Ammonium; Nitric oxide; O2; octadecanoate (n-C18:0); Ornithine; oxalate(2-); phenylacetate; Lead; L-phenylalanine; Protoheme; keto-phenylpyruvate; hydrogenphosphate; Propionate; L-proline; Putrescine; Salicin; D-glucitol; D-serine; L-serine; sulfate; Spermidine; Succinate; Sucrose; sulfoacetate; Taurine; Trehalose; L-tryptophan; thiosulfate(2-); tetradecanoate (n-C14:0); uracil; Urea; L-valine; Xanthine; Zinc.

Boundary reactions, cytosol, both ways: Produced biomass.

Subsystem: Exchange/demand reaction